Dimethylallyl diphosphate biosynthesis in Photobacterium swingsii

Class: Isoprenoid biosynthesis. Proteins placed by automatic annotation (unreviewed entries).

Sub-pathway: dimethylallyl diphosphate from (2E)-4-hydroxy-3-methylbutenyl diphosphate
Step 1 of 1: 4-hydroxy-3-methylbut-2-enyl diphosphate reductase (EC 1.17.7.4). Genes: ispH (C9I94_12970, A0A0J8VDK8)
  dimethylallyl diphosphate + 2 oxidized [2Fe-2S]-[ferredoxin] + H2O = (2E)-4-hydroxy-3-methylbut-2-enyl diphosphate + 2 reduced [2Fe-2S]-[ferredoxin] + 2 H(+) [RHEA:24825]
  isopentenyl diphosphate + 2 oxidized [2Fe-2S]-[ferredoxin] + H2O = (2E)-4-hydroxy-3-methylbut-2-enyl diphosphate + 2 reduced [2Fe-2S]-[ferredoxin] + 2 H(+) [RHEA:24488]

Sub-pathway: dimethylallyl diphosphate from isopentenyl diphosphate
Step 1 of 1: isopentenyl-diphosphate Delta-isomerase (EC 5.3.3.2). Genes: idi (C9I94_20305, A0A0J8V9R1)
  isopentenyl diphosphate = dimethylallyl diphosphate [RHEA:23284]
